Regulon: Oropetium_20150105_05727 targets (part 1 of 2)
Species: Oropetium thomaeum
Database: PlantRegMap
Method: promoter scan with the factor's binding motif, no further support

Genes with the motif in their promoter (1760):
Oropetium_20150105_10662, Oropetium_20150105_09008, Oropetium_20150105_09300, Oropetium_20150105_08856, Oropetium_20150105_14090, Oropetium_20150105_23092, Oropetium_20150105_25473, Oropetium_20150105_23511, Oropetium_20150105_24647, Oropetium_20150105_13731, Oropetium_20150105_28323, Oropetium_20150105_08918, Oropetium_20150105_17596, Oropetium_20150105_05584, Oropetium_20150105_14185, Oropetium_20150105_10177, Oropetium_20150105_14794, Oropetium_20150105_24301, Oropetium_20150105_14045, Oropetium_20150105_24939, Oropetium_20150105_05201, Oropetium_20150105_25347, Oropetium_20150105_10411, Oropetium_20150105_04794, Oropetium_20150105_21428,
Oropetium_20150105_13859, Oropetium_20150105_24746, Oropetium_20150105_03677, Oropetium_20150105_16593, Oropetium_20150105_13470, Oropetium_20150105_15579, Oropetium_20150105_15677, Oropetium_20150105_18315, Oropetium_20150105_16819, Oropetium_20150105_05178, Oropetium_20150105_12440, Oropetium_20150105_13162, Oropetium_20150105_24477, Oropetium_20150105_04112, Oropetium_20150105_25968, Oropetium_20150105_02836, Oropetium_20150105_12912, Oropetium_20150105_15383, Oropetium_20150105_10683, Oropetium_20150105_06097, Oropetium_20150105_14774, Oropetium_20150105_05834, Oropetium_20150105_00592, Oropetium_20150105_11737, Oropetium_20150105_21385,
Oropetium_20150105_08384, Oropetium_20150105_22423, Oropetium_20150105_08587, Oropetium_20150105_17272, Oropetium_20150105_07251, Oropetium_20150105_26155, Oropetium_20150105_03638, Oropetium_20150105_08561, Oropetium_20150105_17157, Oropetium_20150105_04628, Oropetium_20150105_08852, Oropetium_20150105_27576, Oropetium_20150105_23628, Oropetium_20150105_25412, Oropetium_20150105_17703, Oropetium_20150105_15786, Oropetium_20150105_13602, Oropetium_20150105_24983, Oropetium_20150105_20890, Oropetium_20150105_07524, Oropetium_20150105_09406, Oropetium_20150105_13730, Oropetium_20150105_07509, Oropetium_20150105_02933, Oropetium_20150105_16120,
Oropetium_20150105_21208, Oropetium_20150105_08972, Oropetium_20150105_10850, Oropetium_20150105_17488, Oropetium_20150105_04618, Oropetium_20150105_14099, Oropetium_20150105_27044, Oropetium_20150105_23632, Oropetium_20150105_17332, Oropetium_20150105_15033, Oropetium_20150105_27854, Oropetium_20150105_11796, Oropetium_20150105_09830, Oropetium_20150105_26527, Oropetium_20150105_19743, Oropetium_20150105_19955, Oropetium_20150105_02961, Oropetium_20150105_06524, Oropetium_20150105_20781, Oropetium_20150105_26523, Oropetium_20150105_17617, Oropetium_20150105_09907, Oropetium_20150105_16478, Oropetium_20150105_24437, Oropetium_20150105_10049,
Oropetium_20150105_21794, Oropetium_20150105_07316, Oropetium_20150105_03541, Oropetium_20150105_07604, Oropetium_20150105_17365, Oropetium_20150105_07850, Oropetium_20150105_06645, Oropetium_20150105_15952, Oropetium_20150105_00682, Oropetium_20150105_20526, Oropetium_20150105_24969, Oropetium_20150105_24913, Oropetium_20150105_13834, Oropetium_20150105_22981, Oropetium_20150105_12130, Oropetium_20150105_23890, Oropetium_20150105_02257, Oropetium_20150105_27054, Oropetium_20150105_03180, Oropetium_20150105_02643, Oropetium_20150105_04504, Oropetium_20150105_01893, Oropetium_20150105_07439, Oropetium_20150105_16381, Oropetium_20150105_00855,
Oropetium_20150105_25664, Oropetium_20150105_21061, Oropetium_20150105_21949, Oropetium_20150105_26796, Oropetium_20150105_11889, Oropetium_20150105_16583, Oropetium_20150105_03023, Oropetium_20150105_03875, Oropetium_20150105_05375, Oropetium_20150105_15068, Oropetium_20150105_17771, Oropetium_20150105_27517, Oropetium_20150105_19339, Oropetium_20150105_12553, Oropetium_20150105_07641, Oropetium_20150105_13564, Oropetium_20150105_08358, Oropetium_20150105_05044, Oropetium_20150105_24669, Oropetium_20150105_04998, Oropetium_20150105_09367, Oropetium_20150105_09703, Oropetium_20150105_14368, Oropetium_20150105_09308, Oropetium_20150105_09520,
Oropetium_20150105_12699, Oropetium_20150105_03219, Oropetium_20150105_02303, Oropetium_20150105_25017, Oropetium_20150105_05836, Oropetium_20150105_18787, Oropetium_20150105_16095, Oropetium_20150105_24184, Oropetium_20150105_21020, Oropetium_20150105_17896, Oropetium_20150105_26090, Oropetium_20150105_20152, Oropetium_20150105_13626, Oropetium_20150105_15260, Oropetium_20150105_03534, Oropetium_20150105_21999, Oropetium_20150105_21437, Oropetium_20150105_11585, Oropetium_20150105_18020, Oropetium_20150105_05840, Oropetium_20150105_12210, Oropetium_20150105_25574, Oropetium_20150105_01800, Oropetium_20150105_21200, Oropetium_20150105_28404,
Oropetium_20150105_04151, Oropetium_20150105_26714, Oropetium_20150105_04435, Oropetium_20150105_05293, Oropetium_20150105_11640, Oropetium_20150105_23295, Oropetium_20150105_07834, Oropetium_20150105_26468, Oropetium_20150105_04180, Oropetium_20150105_10653, Oropetium_20150105_20359, Oropetium_20150105_06763, Oropetium_20150105_18982, Oropetium_20150105_27134, Oropetium_20150105_23115, Oropetium_20150105_13176, Oropetium_20150105_15327, Oropetium_20150105_21697, Oropetium_20150105_24935, Oropetium_20150105_10677, Oropetium_20150105_13812, Oropetium_20150105_18001, Oropetium_20150105_24242, Oropetium_20150105_17538, Oropetium_20150105_13278,
Oropetium_20150105_26045, Oropetium_20150105_06704, Oropetium_20150105_21844, Oropetium_20150105_05069, Oropetium_20150105_09811, Oropetium_20150105_09668, Oropetium_20150105_14734, Oropetium_20150105_27340, Oropetium_20150105_19819, Oropetium_20150105_10014, Oropetium_20150105_14084, Oropetium_20150105_04925, Oropetium_20150105_03040, Oropetium_20150105_10068, Oropetium_20150105_27427, Oropetium_20150105_24698, Oropetium_20150105_03760, Oropetium_20150105_22822, Oropetium_20150105_17369, Oropetium_20150105_00754, Oropetium_20150105_00723, Oropetium_20150105_14355, Oropetium_20150105_24008, Oropetium_20150105_27988, Oropetium_20150105_03961,
Oropetium_20150105_02630, Oropetium_20150105_11001, Oropetium_20150105_23527, Oropetium_20150105_06495, Oropetium_20150105_24843, Oropetium_20150105_11536, Oropetium_20150105_16717, Oropetium_20150105_17366, Oropetium_20150105_11934, Oropetium_20150105_28246, Oropetium_20150105_00138, Oropetium_20150105_27131, Oropetium_20150105_04460, Oropetium_20150105_10387, Oropetium_20150105_09837, Oropetium_20150105_23733, Oropetium_20150105_23585, Oropetium_20150105_04052, Oropetium_20150105_24304, Oropetium_20150105_27699, Oropetium_20150105_04883, Oropetium_20150105_24699, Oropetium_20150105_23412, Oropetium_20150105_17796, Oropetium_20150105_11104,
Oropetium_20150105_25054, Oropetium_20150105_13716, Oropetium_20150105_22382, Oropetium_20150105_26023, Oropetium_20150105_25175, Oropetium_20150105_09168, Oropetium_20150105_24052, Oropetium_20150105_06312, Oropetium_20150105_15660, Oropetium_20150105_16028, Oropetium_20150105_08584, Oropetium_20150105_05627, Oropetium_20150105_18244, Oropetium_20150105_07107, Oropetium_20150105_24660, Oropetium_20150105_00850, Oropetium_20150105_17218, Oropetium_20150105_16227, Oropetium_20150105_06756, Oropetium_20150105_20025, Oropetium_20150105_02167, Oropetium_20150105_05586, Oropetium_20150105_08537, Oropetium_20150105_08739, Oropetium_20150105_14359,
Oropetium_20150105_27963, Oropetium_20150105_25876, Oropetium_20150105_09206, Oropetium_20150105_28393, Oropetium_20150105_10182, Oropetium_20150105_21207, Oropetium_20150105_05284, Oropetium_20150105_01702, Oropetium_20150105_05642, Oropetium_20150105_28379, Oropetium_20150105_12541, Oropetium_20150105_16895, Oropetium_20150105_07152, Oropetium_20150105_03671, Oropetium_20150105_27195, Oropetium_20150105_28259, Oropetium_20150105_03585, Oropetium_20150105_24530, Oropetium_20150105_06789, Oropetium_20150105_23244, Oropetium_20150105_07640, Oropetium_20150105_17876, Oropetium_20150105_17432, Oropetium_20150105_27660, Oropetium_20150105_22632,
Oropetium_20150105_16686, Oropetium_20150105_23036, Oropetium_20150105_05653, Oropetium_20150105_23902, Oropetium_20150105_23960, Oropetium_20150105_19290, Oropetium_20150105_23417, Oropetium_20150105_12558, Oropetium_20150105_04478, Oropetium_20150105_07724, Oropetium_20150105_06430, Oropetium_20150105_12628, Oropetium_20150105_05720, Oropetium_20150105_22095, Oropetium_20150105_12350, Oropetium_20150105_17612, Oropetium_20150105_02662, Oropetium_20150105_09264, Oropetium_20150105_02870, Oropetium_20150105_09869, Oropetium_20150105_00896, Oropetium_20150105_20402, Oropetium_20150105_09252, Oropetium_20150105_04639, Oropetium_20150105_28173,
Oropetium_20150105_21332, Oropetium_20150105_25433, Oropetium_20150105_15529, Oropetium_20150105_14005, Oropetium_20150105_16136, Oropetium_20150105_08746, Oropetium_20150105_07326, Oropetium_20150105_14007, Oropetium_20150105_15198, Oropetium_20150105_04188, Oropetium_20150105_10401, Oropetium_20150105_14226, Oropetium_20150105_21297, Oropetium_20150105_11728, Oropetium_20150105_14639, Oropetium_20150105_17429, Oropetium_20150105_24915, Oropetium_20150105_22320, Oropetium_20150105_22077, Oropetium_20150105_02584, Oropetium_20150105_03942, Oropetium_20150105_21685, Oropetium_20150105_12692, Oropetium_20150105_23388, Oropetium_20150105_20756,
Oropetium_20150105_27228, Oropetium_20150105_05111, Oropetium_20150105_19094, Oropetium_20150105_08018, Oropetium_20150105_26887, Oropetium_20150105_07265, Oropetium_20150105_08028, Oropetium_20150105_19799, Oropetium_20150105_07279, Oropetium_20150105_20712, Oropetium_20150105_22958, Oropetium_20150105_19963, Oropetium_20150105_19776, Oropetium_20150105_02374, Oropetium_20150105_22293, Oropetium_20150105_00205, Oropetium_20150105_00575, Oropetium_20150105_23456, Oropetium_20150105_25276, Oropetium_20150105_02699, Oropetium_20150105_19274, Oropetium_20150105_25972, Oropetium_20150105_18309, Oropetium_20150105_24676, Oropetium_20150105_13423,
Oropetium_20150105_03566, Oropetium_20150105_23979, Oropetium_20150105_06192, Oropetium_20150105_15138, Oropetium_20150105_26731, Oropetium_20150105_15938, Oropetium_20150105_13691, Oropetium_20150105_23318, Oropetium_20150105_00481, Oropetium_20150105_10499, Oropetium_20150105_21594, Oropetium_20150105_10756, Oropetium_20150105_17845, Oropetium_20150105_06699, Oropetium_20150105_11840, Oropetium_20150105_25722, Oropetium_20150105_19049, Oropetium_20150105_05364, Oropetium_20150105_22588, Oropetium_20150105_08753, Oropetium_20150105_10523, Oropetium_20150105_04266, Oropetium_20150105_17485, Oropetium_20150105_26761, Oropetium_20150105_17733,
Oropetium_20150105_25036, Oropetium_20150105_05278, Oropetium_20150105_27907, Oropetium_20150105_02510, Oropetium_20150105_18996, Oropetium_20150105_24431, Oropetium_20150105_17484, Oropetium_20150105_05782, Oropetium_20150105_25526, Oropetium_20150105_11524, Oropetium_20150105_17947, Oropetium_20150105_00268, Oropetium_20150105_26700, Oropetium_20150105_10383, Oropetium_20150105_21023, Oropetium_20150105_12830, Oropetium_20150105_06978, Oropetium_20150105_11135, Oropetium_20150105_27700, Oropetium_20150105_08445, Oropetium_20150105_14489, Oropetium_20150105_08933, Oropetium_20150105_18086, Oropetium_20150105_00903, Oropetium_20150105_24230,
Oropetium_20150105_13961, Oropetium_20150105_21168, Oropetium_20150105_01093, Oropetium_20150105_07674, Oropetium_20150105_18499, Oropetium_20150105_23279, Oropetium_20150105_05751, Oropetium_20150105_23207, Oropetium_20150105_15749, Oropetium_20150105_09619, Oropetium_20150105_15530, Oropetium_20150105_08365, Oropetium_20150105_16299, Oropetium_20150105_22620, Oropetium_20150105_15304, Oropetium_20150105_23945, Oropetium_20150105_12156, Oropetium_20150105_15478, Oropetium_20150105_01877, Oropetium_20150105_19837, Oropetium_20150105_01700, Oropetium_20150105_11817, Oropetium_20150105_04619, Oropetium_20150105_15808, Oropetium_20150105_24643,
Oropetium_20150105_16762, Oropetium_20150105_01050, Oropetium_20150105_26154, Oropetium_20150105_24397, Oropetium_20150105_18523, Oropetium_20150105_21898, Oropetium_20150105_12037, Oropetium_20150105_22786, Oropetium_20150105_13469, Oropetium_20150105_24459, Oropetium_20150105_09395, Oropetium_20150105_09991, Oropetium_20150105_23878, Oropetium_20150105_27853, Oropetium_20150105_01796, Oropetium_20150105_23407, Oropetium_20150105_20119, Oropetium_20150105_13242, Oropetium_20150105_00546, Oropetium_20150105_20915, Oropetium_20150105_16429, Oropetium_20150105_19429, Oropetium_20150105_19503, Oropetium_20150105_24908, Oropetium_20150105_05316,
Oropetium_20150105_03525, Oropetium_20150105_09534, Oropetium_20150105_11277, Oropetium_20150105_12269, Oropetium_20150105_06561, Oropetium_20150105_00588, Oropetium_20150105_23830, Oropetium_20150105_26534, Oropetium_20150105_00928, Oropetium_20150105_21938, Oropetium_20150105_00010, Oropetium_20150105_12004, Oropetium_20150105_24354, Oropetium_20150105_14114, Oropetium_20150105_13820, Oropetium_20150105_10784, Oropetium_20150105_23155, Oropetium_20150105_10059, Oropetium_20150105_20941, Oropetium_20150105_21817, Oropetium_20150105_10194, Oropetium_20150105_23339, Oropetium_20150105_14475, Oropetium_20150105_09265, Oropetium_20150105_28045,
Oropetium_20150105_28168, Oropetium_20150105_26656, Oropetium_20150105_06171, Oropetium_20150105_07057, Oropetium_20150105_26537, Oropetium_20150105_00657, Oropetium_20150105_26087, Oropetium_20150105_22492, Oropetium_20150105_00584, Oropetium_20150105_03097, Oropetium_20150105_04862, Oropetium_20150105_04722, Oropetium_20150105_10763, Oropetium_20150105_17186, Oropetium_20150105_01663, Oropetium_20150105_18417, Oropetium_20150105_28172, Oropetium_20150105_09925, Oropetium_20150105_08315, Oropetium_20150105_05127, Oropetium_20150105_01785, Oropetium_20150105_09011, Oropetium_20150105_15709, Oropetium_20150105_11438, Oropetium_20150105_13194,
Oropetium_20150105_04789, Oropetium_20150105_12615, Oropetium_20150105_08797, Oropetium_20150105_17569, Oropetium_20150105_10488, Oropetium_20150105_09743, Oropetium_20150105_10503, Oropetium_20150105_12871, Oropetium_20150105_02621, Oropetium_20150105_25112, Oropetium_20150105_21335, Oropetium_20150105_10992, Oropetium_20150105_18540, Oropetium_20150105_19190, Oropetium_20150105_10725, Oropetium_20150105_16280, Oropetium_20150105_27862, Oropetium_20150105_03240, Oropetium_20150105_27771, Oropetium_20150105_09029, Oropetium_20150105_24280, Oropetium_20150105_02225, Oropetium_20150105_19331, Oropetium_20150105_25819, Oropetium_20150105_14080,
Oropetium_20150105_13146, Oropetium_20150105_28436, Oropetium_20150105_21289, Oropetium_20150105_16935, Oropetium_20150105_13508, Oropetium_20150105_14697, Oropetium_20150105_06737, Oropetium_20150105_22309, Oropetium_20150105_09402, Oropetium_20150105_20532, Oropetium_20150105_27307, Oropetium_20150105_02462, Oropetium_20150105_02239, Oropetium_20150105_24781, Oropetium_20150105_21163, Oropetium_20150105_13454, Oropetium_20150105_16831, Oropetium_20150105_15017, Oropetium_20150105_20236, Oropetium_20150105_21537, Oropetium_20150105_00924, Oropetium_20150105_02191, Oropetium_20150105_13213, Oropetium_20150105_20601, Oropetium_20150105_05787,
Oropetium_20150105_02985, Oropetium_20150105_20382, Oropetium_20150105_18721, Oropetium_20150105_09261, Oropetium_20150105_22858, Oropetium_20150105_13959, Oropetium_20150105_06594, Oropetium_20150105_18918, Oropetium_20150105_12382, Oropetium_20150105_13918, Oropetium_20150105_23216, Oropetium_20150105_10760, Oropetium_20150105_09570, Oropetium_20150105_14706, Oropetium_20150105_09191, Oropetium_20150105_15702, Oropetium_20150105_15030, Oropetium_20150105_18630, Oropetium_20150105_26130, Oropetium_20150105_27170, Oropetium_20150105_02483, Oropetium_20150105_26252, Oropetium_20150105_26179, Oropetium_20150105_19661, Oropetium_20150105_05966,
Oropetium_20150105_10877, Oropetium_20150105_16510, Oropetium_20150105_21696, Oropetium_20150105_14136, Oropetium_20150105_24464, Oropetium_20150105_17514, Oropetium_20150105_11452, Oropetium_20150105_26532, Oropetium_20150105_26371, Oropetium_20150105_09213, Oropetium_20150105_05246, Oropetium_20150105_12989, Oropetium_20150105_27794, Oropetium_20150105_00331, Oropetium_20150105_14941, Oropetium_20150105_10322, Oropetium_20150105_18497, Oropetium_20150105_15844, Oropetium_20150105_25563, Oropetium_20150105_13030, Oropetium_20150105_11531, Oropetium_20150105_00774, Oropetium_20150105_23444, Oropetium_20150105_02593, Oropetium_20150105_27704,
Oropetium_20150105_17751, Oropetium_20150105_11447, Oropetium_20150105_02749, Oropetium_20150105_26305, Oropetium_20150105_08638, Oropetium_20150105_21771, Oropetium_20150105_00613, Oropetium_20150105_22008, Oropetium_20150105_02206, Oropetium_20150105_26934, Oropetium_20150105_09819, Oropetium_20150105_06359, Oropetium_20150105_14452, Oropetium_20150105_18535, Oropetium_20150105_00757, Oropetium_20150105_15414, Oropetium_20150105_13811, Oropetium_20150105_08612, Oropetium_20150105_16569, Oropetium_20150105_16985, Oropetium_20150105_27385, Oropetium_20150105_03450, Oropetium_20150105_03654, Oropetium_20150105_11283, Oropetium_20150105_23564,
Oropetium_20150105_15589, Oropetium_20150105_14209, Oropetium_20150105_15732, Oropetium_20150105_12517, Oropetium_20150105_26202, Oropetium_20150105_00446, Oropetium_20150105_23719, Oropetium_20150105_08063, Oropetium_20150105_16673, Oropetium_20150105_05327, Oropetium_20150105_11259, Oropetium_20150105_01632, Oropetium_20150105_28057, Oropetium_20150105_27539, Oropetium_20150105_09182, Oropetium_20150105_05268, Oropetium_20150105_08381, Oropetium_20150105_25297, Oropetium_20150105_15149, Oropetium_20150105_14559, Oropetium_20150105_05289, Oropetium_20150105_07340, Oropetium_20150105_18308, Oropetium_20150105_04081, Oropetium_20150105_15609,
Oropetium_20150105_28056, Oropetium_20150105_22617, Oropetium_20150105_19945, Oropetium_20150105_01704, Oropetium_20150105_19842, Oropetium_20150105_26776, Oropetium_20150105_15171, Oropetium_20150105_08488, Oropetium_20150105_25865, Oropetium_20150105_11074, Oropetium_20150105_17846, Oropetium_20150105_00018, Oropetium_20150105_09674, Oropetium_20150105_28274, Oropetium_20150105_09532, Oropetium_20150105_09226, Oropetium_20150105_02895, Oropetium_20150105_21441, Oropetium_20150105_18430, Oropetium_20150105_01419, Oropetium_20150105_20242, Oropetium_20150105_02346, Oropetium_20150105_25267, Oropetium_20150105_21026, Oropetium_20150105_11917,
Oropetium_20150105_21864, Oropetium_20150105_08176, Oropetium_20150105_28129, Oropetium_20150105_03034, Oropetium_20150105_15024, Oropetium_20150105_18009, Oropetium_20150105_09199, Oropetium_20150105_10900, Oropetium_20150105_04179, Oropetium_20150105_05341, Oropetium_20150105_12877, Oropetium_20150105_14175, Oropetium_20150105_27430, Oropetium_20150105_16808, Oropetium_20150105_24310, Oropetium_20150105_25008, Oropetium_20150105_23300, Oropetium_20150105_23317, Oropetium_20150105_16755, Oropetium_20150105_10691, Oropetium_20150105_08605, Oropetium_20150105_22079, Oropetium_20150105_25542, Oropetium_20150105_10661, Oropetium_20150105_23369,
Oropetium_20150105_11364, Oropetium_20150105_03068, Oropetium_20150105_18389, Oropetium_20150105_16459, Oropetium_20150105_11790, Oropetium_20150105_10786, Oropetium_20150105_26892, Oropetium_20150105_04553, Oropetium_20150105_06499, Oropetium_20150105_06959, Oropetium_20150105_13497, Oropetium_20150105_20527, Oropetium_20150105_21409, Oropetium_20150105_08560, Oropetium_20150105_01615, Oropetium_20150105_02831, Oropetium_20150105_26775, Oropetium_20150105_01112, Oropetium_20150105_26196, Oropetium_20150105_07029, Oropetium_20150105_00081, Oropetium_20150105_02273, Oropetium_20150105_20932, Oropetium_20150105_21452, Oropetium_20150105_11831,
Oropetium_20150105_10034, Oropetium_20150105_05825, Oropetium_20150105_12132, Oropetium_20150105_13376, Oropetium_20150105_03536, Oropetium_20150105_11217, Oropetium_20150105_05530, Oropetium_20150105_13333, Oropetium_20150105_21848, Oropetium_20150105_08896, Oropetium_20150105_25600, Oropetium_20150105_21933, Oropetium_20150105_07309, Oropetium_20150105_08673, Oropetium_20150105_13858, Oropetium_20150105_16151, Oropetium_20150105_27299, Oropetium_20150105_05417, Oropetium_20150105_21971, Oropetium_20150105_26034, Oropetium_20150105_21633, Oropetium_20150105_11456, Oropetium_20150105_08083, Oropetium_20150105_07105, Oropetium_20150105_01644,
Oropetium_20150105_06241, Oropetium_20150105_19679, Oropetium_20150105_04735, Oropetium_20150105_06519, Oropetium_20150105_20612, Oropetium_20150105_26613, Oropetium_20150105_03149, Oropetium_20150105_13453, Oropetium_20150105_26258, Oropetium_20150105_27506, Oropetium_20150105_06205, Oropetium_20150105_15480, Oropetium_20150105_23471, Oropetium_20150105_09051, Oropetium_20150105_00284, Oropetium_20150105_06733, Oropetium_20150105_17468, Oropetium_20150105_05247, Oropetium_20150105_16077, Oropetium_20150105_20200, Oropetium_20150105_14078, Oropetium_20150105_15269, Oropetium_20150105_19526, Oropetium_20150105_26105, Oropetium_20150105_07535,
Oropetium_20150105_15424, Oropetium_20150105_19068, Oropetium_20150105_04273, Oropetium_20150105_13996, Oropetium_20150105_00135, Oropetium_20150105_21506, Oropetium_20150105_07742, Oropetium_20150105_21442, Oropetium_20150105_10605, Oropetium_20150105_11669, Oropetium_20150105_19042, Oropetium_20150105_17404, Oropetium_20150105_07319, Oropetium_20150105_15951, Oropetium_20150105_22346, Oropetium_20150105_25341, Oropetium_20150105_03009, Oropetium_20150105_27006, Oropetium_20150105_03994, Oropetium_20150105_14231, Oropetium_20150105_06260, Oropetium_20150105_02336, Oropetium_20150105_18282, Oropetium_20150105_13217, Oropetium_20150105_08016,
Oropetium_20150105_14507, Oropetium_20150105_06455, Oropetium_20150105_00687, Oropetium_20150105_22287, Oropetium_20150105_01265, Oropetium_20150105_00628, Oropetium_20150105_17023, Oropetium_20150105_24030, Oropetium_20150105_22094, Oropetium_20150105_08458, Oropetium_20150105_14281, Oropetium_20150105_00053, Oropetium_20150105_03172, Oropetium_20150105_05269, Oropetium_20150105_13259, Oropetium_20150105_20517, Oropetium_20150105_17022, Oropetium_20150105_18296, Oropetium_20150105_22179, Oropetium_20150105_22553, Oropetium_20150105_19698, Oropetium_20150105_01756, Oropetium_20150105_10048, Oropetium_20150105_14587, Oropetium_20150105_27164,
Oropetium_20150105_17701, Oropetium_20150105_16430, Oropetium_20150105_11282, Oropetium_20150105_10010, Oropetium_20150105_10380, Oropetium_20150105_27934, Oropetium_20150105_24311, Oropetium_20150105_22876, Oropetium_20150105_00352, Oropetium_20150105_25414, Oropetium_20150105_20637, Oropetium_20150105_12184, Oropetium_20150105_01002, Oropetium_20150105_19500, Oropetium_20150105_27426, Oropetium_20150105_08395, Oropetium_20150105_13618, Oropetium_20150105_20272, Oropetium_20150105_22729, Oropetium_20150105_25807, Oropetium_20150105_04042, Oropetium_20150105_08069, Oropetium_20150105_00914, Oropetium_20150105_25352, Oropetium_20150105_09485,
Oropetium_20150105_17804, Oropetium_20150105_06805, Oropetium_20150105_01705, Oropetium_20150105_00196, Oropetium_20150105_09786, Oropetium_20150105_17749, Oropetium_20150105_23006, Oropetium_20150105_01891, Oropetium_20150105_08463, Oropetium_20150105_16971, Oropetium_20150105_10511, Oropetium_20150105_20599, Oropetium_20150105_01456, Oropetium_20150105_22397, Oropetium_20150105_22223, Oropetium_20150105_06509, Oropetium_20150105_24525, Oropetium_20150105_14240, Oropetium_20150105_04194, Oropetium_20150105_13390, Oropetium_20150105_13950, Oropetium_20150105_16276, Oropetium_20150105_23138, Oropetium_20150105_24828, Oropetium_20150105_13917
